# NCR3
Organism: Canis lupus familiaris

Ligands in cell-cell communication lists:
1. BAG6: listed by ConnectomeDB2025; inferred from the human pair; PMID 18055229, 18852879, 24133212
2. NCR3LG1: listed by ConnectomeDB2025; inferred from the human pair; PMID 19528259